EMBL GEMs Roseospirillum parvum 930I: 4 hydroxyphenylacetate catabolism
Organism: Roseospirillum parvum 930I
3 reactions and 2 genes.
The model file names no subsystems; reactions are grouped by the subsystem or pathway that their identifiers have in BiGG, VMH, KEGG or MetaCyc, so a group may be only a fragment of its pathway.

reaction | equation | compartment | EC | gene rule | PMID
3 4 dihydroxyphenylacetate 2 3 dioxygenase | O2 + 3-4-Dihydroxyphenylacetate → H+ + 2-Hydroxy-5-carboxymethylmuconate-Semialdehyde | cytosol | 1.13.11.15 | - | -
4 carboxy 2 hydroxymuconate 6 semialdehyde dehydrogenase | H2O + NAD+ + 2-Hydroxy-5-carboxymethylmuconate-Semialdehyde → 2 H+ + NADH + 5-Carboxymethyl-2-hydroxymuconate | cytosol | 1.2.1.60 | WP_092616883.1 | -
5 carboxy 2 oxohept 3 enedioate decarboxylation | H+ + 5-Carboxy-2-oxohept-3-enedioate → CO2 + 2-Hydroxyhepta-2-4-dienedioate | cytosol | - | WP_092621062.1 | -